A KEGG organism pathway
Organism: Pampinifervens florentissimum (Prokaryotes > Bacteria > Aquificota > Pampinifervens)
The steps and any description are KEGG's general ones. This genome's genes are matched to them by orthology.
Only part of this genome's gene assignments is listed here.

Reactions:
  UDP-N-acetyl-alpha-D-glucosamine => UDP-N-acetyl-3-(1-carboxyvinyl)-D-glucosamine. Phosphoenolpyruvate + UDP-N-acetyl-alpha-D-glucosamine <=> UDP-N-acetyl-3-(1-carboxyvinyl)-D-glucosamine + Orthophosphate (R00660, EC 2.5.1.7). Catalysed by UDP-N-acetylglucosamine 1-carboxyvinyltransferase: murA (G3M65_07955).
  UDP-N-acetylmuramoyl-L-alanine => UDP-N-acetylmuramoyl-L-alanyl-D-glutamate. ATP + UDP-N-acetylmuramoyl-L-alanine + D-Glutamate <=> ADP + Orthophosphate + UDP-N-acetylmuramoyl-L-alanyl-D-glutamate (R02783, EC 6.3.2.9). Catalysed by UDP-N-acetylmuramoylalanine--D-glutamate ligase: murD (G3M65_07670).
  UDP-N-acetylmuramoyl-L-alanyl-gamma-D-glutamyl-L-lysine + D-Alanyl-D-alanine => UDPMurNAc(oyl-L-Ala-D-gamma-Glu-L-Lys-D-Ala-D-Ala). ATP + UDP-N-acetylmuramoyl-L-alanyl-gamma-D-glutamyl-L-lysine + D-Alanyl-D-alanine <=> ADP + Orthophosphate + UDPMurNAc(oyl-L-Ala-D-gamma-Glu-L-Lys-D-Ala-D-Ala) (R04573, EC 6.3.2.10). Catalysed by UDP-N-acetylmuramoyl-tripeptide--D-alanyl-D-alanine ligase: G3M65_05145.
  MurAc(oyl-L-Ala-D-gamma-Glu-L-Lys-D-Ala-D-Ala)-diphospho-undecaprenol => Undecaprenyl-diphospho-N-acetylmuramoyl-(N-acetylglucosamine)-L-alanyl-gamma-D-glutamyl-L-lysyl-D-alanyl-D-alanine. MurAc(oyl-L-Ala-D-gamma-Glu-L-Lys-D-Ala-D-Ala)-diphospho-undecaprenol + UDP-N-acetyl-alpha-D-glucosamine <=> Undecaprenyl-diphospho-N-acetylmuramoyl-(N-acetylglucosamine)-L-alanyl-gamma-D-glutamyl-L-lysyl-D-alanyl-D-alanine + UDP (R05662, EC 2.4.1.227). Catalysed by UDP-N-acetylglucosamine--N-acetylmuramyl-(pentapeptide) pyrophosphoryl-undecaprenol N-acetylglucosamine transferase: murG (G3M65_06215).
  UDP-N-acetylmuramoyl-L-alanyl-gamma-D-glutamyl-meso-2,6-diaminopimelate + D-Alanyl-D-alanine => UDP-N-acetylmuramoyl-L-alanyl-D-glutamyl-6-carboxy-L-lysyl-D-alanyl-D-alanine. ATP + UDP-N-acetylmuramoyl-L-alanyl-gamma-D-glutamyl-meso-2,6-diaminopimelate + D-Alanyl-D-alanine <=> ADP + Orthophosphate + UDP-N-acetylmuramoyl-L-alanyl-D-glutamyl-6-carboxy-L-lysyl-D-alanyl-D-alanine (R04617, EC 6.3.2.10). Catalysed by UDP-N-acetylmuramoyl-tripeptide--D-alanyl-D-alanine ligase: G3M65_05145.
  Undecaprenyl-diphospho-N-acetylmuramoyl-L-alanyl-D-glutamyl-meso-2,6-diaminopimeloyl-D-alanyl-D-alanine => Undecaprenyl-diphospho-N-acetylmuramoyl-(N-acetylglucosamine)-L-alanyl-D-glutamyl-meso-2,6-diaminopimeloyl-D-alanyl-D-alanine. Undecaprenyl-diphospho-N-acetylmuramoyl-L-alanyl-D-glutamyl-meso-2,6-diaminopimeloyl-D-alanyl-D-alanine + UDP-N-acetyl-alpha-D-glucosamine <=> Undecaprenyl-diphospho-N-acetylmuramoyl-(N-acetylglucosamine)-L-alanyl-D-glutamyl-meso-2,6-diaminopimeloyl-D-alanyl-D-alanine + UDP (R05032, EC 2.4.1.227). Catalysed by UDP-N-acetylglucosamine--N-acetylmuramyl-(pentapeptide) pyrophosphoryl-undecaprenol N-acetylglucosamine transferase: murG.
  trans,trans-Farnesyl diphosphate => di-trans,poly-cis-Undecaprenyl diphosphate. trans,trans-Farnesyl diphosphate + 8 Isopentenyl diphosphate <=> di-trans,poly-cis-Undecaprenyl diphosphate + 8 Diphosphate (R06447, EC 2.5.1.31). Catalysed by undecaprenyl diphosphate synthase: uppS (G3M65_00995).

Other genes on the map:
  G3M65_03110: penicillin-binding protein 2 [K03587; EC 3.4.16.4]
  mrdA (G3M65_07680): penicillin-binding protein 2 [K05515; EC 3.4.16.4]
  rodA (G3M65_08620): peptidoglycan glycosyltransferase [K05837; EC 2.4.99.28]

This pathway is Peptidoglycan biosynthesis - Pampinifervens florentissimum.
KEGG pathway pflo00550
Class: Metabolism > Glycan biosynthesis and metabolism
